L-proline biosynthesis in Frigoriglobus tundricola

Class: Amino-acid biosynthesis. Proteins placed by automatic annotation (unreviewed entries).

Sub-pathway: L-glutamate 5-semialdehyde from L-glutamate
Step 1 of 2: glutamate 5-kinase (EC 2.7.2.11). Genes: proB (FTUN_6977, A0A6M5YZ94)
  L-glutamate + ATP = L-glutamyl 5-phosphate + ADP [RHEA:14877]
Step 2 of 2: glutamate-5-semialdehyde dehydrogenase (EC 1.2.1.41). Genes: proA (FTUN_7889, A0A6M5Z468)
  L-glutamate 5-semialdehyde + phosphate + NADP(+) = L-glutamyl 5-phosphate + NADPH + H(+) [RHEA:19541]

Sub-pathway: L-proline from L-glutamate 5-semialdehyde
Step 1 of 1: pyrroline-5-carboxylate reductase (EC 1.5.1.2). Genes: proC (FTUN_1150, A0A6M5YKW2)
  L-proline + NADP(+) = (S)-1-pyrroline-5-carboxylate + NADPH + 2 H(+) [RHEA:14109]
  L-proline + NAD(+) = (S)-1-pyrroline-5-carboxylate + NADH + 2 H(+) [RHEA:14105]
